RNA polymerase - Malassezia globosa
KEGG pathway mgl03020
Organism: Malassezia globosa (Eukaryotes > Fungi > Basidiomycetes > Malasseziomycetes)
Derived from the reference map by orthology, which does not show that the pathway is active here.
Class: Genetic Information Processing > Transcription

[Genes]
- MGL_0889: hypothetical protein [K03010; EC 2.7.7.6]
- MGL_2782: hypothetical protein [K03006; EC 2.7.7.6]
- MGL_2313: hypothetical protein [K03011]
- MGL_0942: hypothetical protein [K03008]
- MGL_1968: hypothetical protein [K03012]
- MGL_2845: hypothetical protein [K03015]
- MGL_2022: hypothetical protein [K03017]
- MGL_0974: hypothetical protein [K03021; EC 2.7.7.6]
- MGL_2994: hypothetical protein [K03018; EC 2.7.7.6]
- MGL_0920: hypothetical protein [K03027]
- MGL_3675: hypothetical protein [K03023]
- MGL_0643: hypothetical protein [K03026]
- MGL_1611: hypothetical protein [K03025]
- MGL_3369: hypothetical protein [K03024]
- MGL_3595: hypothetical protein [K03022]
- MGL_0254: hypothetical protein [K25304]
- MGL_1745: hypothetical protein [K03019]
- MGL_2495: hypothetical protein [K03002; EC 2.7.7.6]
- MGL_3952: hypothetical protein [K02999; EC 2.7.7.6]
- MGL_2973: hypothetical protein [K03004]
- MGL_2679: hypothetical protein [K03005]
- MGL_3685: hypothetical protein [K03013]
- MGL_3424: hypothetical protein [K03014]
- MGL_3267: hypothetical protein [K03016]
- MGL_1639: hypothetical protein [K03007]
